A KEGG organism pathway
Organism: Jeongeupia sp. HS-3 (Prokaryotes > Bacteria > Betaproteobacteria > Jeongeupia)
Derived from the reference map by orthology, which does not show that the pathway is active here.

[Reactions]
L-Glutamate => L-Glutamyl 5-phosphate. ATP + L-Glutamate <=> ADP + L-Glutamyl 5-phosphate (R00239, EC 2.7.2.11). Catalysed by glutamate 5-kinase: proB (JHS3_25840).
L-Glutamyl 5-phosphate => L-Glutamate 5-semialdehyde. L-Glutamate 5-semialdehyde + Orthophosphate + NADP+ <=> L-Glutamyl 5-phosphate + NADPH + H+ (R03313, EC 1.2.1.41). Catalysed by glutamate-5-semialdehyde dehydrogenase: proA (JHS3_24480).

This pathway is Carbapenem biosynthesis - Jeongeupia sp. HS-3.
KEGG pathway jes00332
Class: Metabolism > Biosynthesis of other secondary metabolites
